Fatty acid biosynthesis in Scyliorhinus torazame

Class: Lipid metabolism. Proteins placed by automatic annotation (unreviewed entries).

Member: 3-hydroxyacyl-[acyl-carrier-protein] dehydratase (EC 4.2.1.59); 3-oxoacyl-[acyl-carrier-protein] reductase (EC 1.1.1.100); beta-ketoacyl-[acyl-carrier-protein] synthase I (EC 2.3.1.41); [acyl-carrier-protein] S-malonyltransferase (EC 2.3.1.39); enoyl-[acyl-carrier-protein] reductase (NADPH, Re-specific) (EC 1.3.1.39); enoyl-[acyl-carrier-protein] reductase (EC 1.3.1.104); oleoyl-[acyl-carrier-protein] hydrolase (EC 3.1.2.14); [acyl-carrier-protein] S-acetyltransferase (EC 2.3.1.38). Genes: scyTo_0008230 (A0A401P5R6)
  a (3R)-hydroxyacyl-[ACP] = a (2E)-enoyl-[ACP] + H2O [RHEA:13097]
  (3R)-hydroxydecanoyl-[ACP] = (2E)-decenoyl-[ACP] + H2O [RHEA:41860]
  a (3R)-hydroxyacyl-[ACP] + NADP(+) = a 3-oxoacyl-[ACP] + NADPH + H(+) [RHEA:17397]
  a fatty acyl-[ACP] + malonyl-[ACP] + H(+) = a 3-oxoacyl-[ACP] + holo-[ACP] + CO2 [RHEA:22836]
  holo-[ACP] + malonyl-CoA = malonyl-[ACP] + CoA [RHEA:41792]
  octanoyl-[ACP] + malonyl-[ACP] + H(+) = 3-oxodecanoyl-[ACP] + holo-[ACP] + CO2 [RHEA:41852]
  tetradecanoyl-[ACP] + malonyl-[ACP] + H(+) = 3-oxohexadecanoyl-[ACP] + holo-[ACP] + CO2 [RHEA:41900]
  dodecanoyl-[ACP] + malonyl-[ACP] + H(+) = 3-oxotetradecanoyl-[ACP] + holo-[ACP] + CO2 [RHEA:41884]
  hexanoyl-[ACP] + malonyl-[ACP] + H(+) = 3-oxooctanoyl-[ACP] + holo-[ACP] + CO2 [RHEA:41836]
  decanoyl-[ACP] + malonyl-[ACP] + H(+) = 3-oxododecanoyl-[ACP] + holo-[ACP] + CO2 [RHEA:41868]
  butanoyl-[ACP] + malonyl-[ACP] + H(+) = 3-oxohexanoyl-[ACP] + holo-[ACP] + CO2 [RHEA:41820]
  a 2,3-saturated acyl-[ACP] + NADP(+) = a (2E)-enoyl-[ACP] + NADPH + H(+) [RHEA:22564]
  (3R)-hydroxyhexadecanoyl-[ACP] = (2E)-hexadecenoyl-[ACP] + H2O [RHEA:41908]
  3-oxobutanoyl-[ACP] + NADPH + H(+) = (3R)-hydroxybutanoyl-[ACP] + NADP(+) [RHEA:41804]
  (2E)-butenoyl-[ACP] + NADPH + H(+) = butanoyl-[ACP] + NADP(+) [RHEA:41812]
  (3R)-hydroxyhexanoyl-[ACP] = (2E)-hexenoyl-[ACP] + H2O [RHEA:41828]
  3-oxodecanoyl-[ACP] + NADPH + H(+) = (3R)-hydroxydecanoyl-[ACP] + NADP(+) [RHEA:41856]
  3-oxohexadecanoyl-[ACP] + NADPH + H(+) = (3R)-hydroxyhexadecanoyl-[ACP] + NADP(+) [RHEA:41904]
  (3R)-hydroxybutanoyl-[ACP] = (2E)-butenoyl-[ACP] + H2O [RHEA:41808]
  (3R)-hydroxydodecanoyl-[ACP] = (2E)-dodecenoyl-[ACP] + H2O [RHEA:41876]
  3-oxohexanoyl-[ACP] + NADPH + H(+) = (3R)-hydroxyhexanoyl-[ACP] + NADP(+) [RHEA:41824]
  hexadecanoyl-[ACP] + malonyl-[ACP] + H(+) = 3-oxooctadecanoyl-[ACP] + holo-[ACP] + CO2 [RHEA:41916]
  (3R)-hydroxyoctanoyl-[ACP] = (2E)-octenoyl-[ACP] + H2O [RHEA:41844]
  (3R)-hydroxytetradecanoyl-[ACP] = (2E)-tetradecenoyl-[ACP] + H2O [RHEA:41892]
  3-oxooctanoyl-[ACP] + NADPH + H(+) = (3R)-hydroxyoctanoyl-[ACP] + NADP(+) [RHEA:41840]
  (2E)-octadecenoyl-[ACP] + NADPH + H(+) = octadecanoyl-[ACP] + NADP(+) [RHEA:41928]
  3-oxododecanoyl-[ACP] + NADPH + H(+) = (3R)-hydroxydodecanoyl-[ACP] + NADP(+) [RHEA:41872]
  (2E)-tetradecenoyl-[ACP] + NADPH + H(+) = tetradecanoyl-[ACP] + NADP(+) [RHEA:41896]
  hexadecanoyl-[ACP] + H2O = hexadecanoate + holo-[ACP] + H(+) [RHEA:41932]
  acetyl-[ACP] + malonyl-[ACP] + H(+) = 3-oxobutanoyl-[ACP] + holo-[ACP] + CO2 [RHEA:41800]
  3-oxotetradecanoyl-[ACP] + NADPH + H(+) = (3R)-hydroxytetradecanoyl-[ACP] + NADP(+) [RHEA:41888]
  (2E)-octenoyl-[ACP] + NADPH + H(+) = octanoyl-[ACP] + NADP(+) [RHEA:41848]
  (3R)-hydroxyoctadecanoyl-[ACP] = (2E)-octadecenoyl-[ACP] + H2O [RHEA:41924]
  3-oxooctadecanoyl-[ACP] + NADPH + H(+) = (3R)-hydroxyoctadecanoyl-[ACP] + NADP(+) [RHEA:41920]
  tetradecanoyl-[ACP] + H2O = tetradecanoate + holo-[ACP] + H(+) [RHEA:30123]
  (2E)-decenoyl-[ACP] + NADPH + H(+) = decanoyl-[ACP] + NADP(+) [RHEA:41864]
  (2E)-dodecenoyl-[ACP] + NADPH + H(+) = dodecanoyl-[ACP] + NADP(+) [RHEA:41880]
  (2E)-hexenoyl-[ACP] + NADPH + H(+) = hexanoyl-[ACP] + NADP(+) [RHEA:41832]
  (2E)-hexadecenoyl-[ACP] + NADPH + H(+) = hexadecanoyl-[ACP] + NADP(+) [RHEA:41912]
  holo-[ACP] + acetyl-CoA = acetyl-[ACP] + CoA [RHEA:41788]
Member: very-long-chain 3-oxoacyl-CoA synthase (EC 2.3.1.199). Genes: ELOVL4 (scyTo_0010685, A0A401PA70)
  a very-long-chain acyl-CoA + malonyl-CoA + H(+) = a very-long-chain 3-oxoacyl-CoA + CO2 + CoA [RHEA:32727]
Member: very-long-chain 3-oxoacyl-CoA synthase (EC 2.3.1.199). Genes: ELOVL6 (scyTo_0006572, A0A401PIN5)
  a very-long-chain acyl-CoA + malonyl-CoA + H(+) = a very-long-chain 3-oxoacyl-CoA + CO2 + CoA [RHEA:32727]
  hexadecanoyl-CoA + malonyl-CoA + H(+) = 3-oxooctadecanoyl-CoA + CO2 + CoA [RHEA:35315]
  (9Z,12Z)-octadecadienoyl-CoA + malonyl-CoA + H(+) = (11Z,14Z)-3-oxoicosa-11,14-dienoyl-CoA + CO2 + CoA [RHEA:36503]
  (9Z)-octadecenoyl-CoA + malonyl-CoA + H(+) = 3-oxo-(11Z)-eicosenoyl-CoA + CO2 + CoA [RHEA:36511]
  (9Z,12Z,15Z)-octadecatrienoyl-CoA + malonyl-CoA + H(+) = (11Z,14Z,17Z)-3-oxoeicosatrienoyl-CoA + CO2 + CoA [RHEA:36523]
  (9Z)-hexadecenoyl-CoA + malonyl-CoA + H(+) = 3-oxo-(11Z)-octadecenoyl-CoA + CO2 + CoA [RHEA:39675]
  tetradecanoyl-CoA + malonyl-CoA + H(+) = 3-oxohexadecanoyl-CoA + CO2 + CoA [RHEA:39167]
  dodecanoyl-CoA + malonyl-CoA + H(+) = 3-oxotetradecanoyl-CoA + CO2 + CoA [RHEA:60140]
Member: very-long-chain (3R)-3-hydroxyacyl-CoA dehydratase (EC 4.2.1.134). Genes: scyTo_0003931 (A0A401NHR0), scyTo_0012450 (A0A401P902), scyTo_0008859 (A0A401PEH4), scyTo_0017675 (A0A401PXQ4)
  a very-long-chain (3R)-3-hydroxyacyl-CoA = a very-long-chain (2E)-enoyl-CoA + H2O [RHEA:45812]
  (3R)-hydroxyhexadecanoyl-CoA = (2E)-hexadecenoyl-CoA + H2O [RHEA:39159]
